Organism: Thiopseudomonas denitrificans. Proteins placed by automatic annotation (unreviewed entries).

Member: pyrroloquinoline-quinone synthase (EC 1.3.3.11). Genes: pqqC (DFQ45_1144, A0A4V3D4G5)
  6-(2-amino-2-carboxyethyl)-7,8-dioxo-1,2,3,4,7,8-hexahydroquinoline-2,4-dicarboxylate + 3 O2 = pyrroloquinoline quinone + 2 H2O2 + 2 H2O + H(+) [RHEA:10692]
Member: PqqA peptide cyclase (EC 1.21.98.4). Genes: pqqE (DFQ45_1146, A0A4R6TVW6)
  [PQQ precursor protein] + S-adenosyl-L-methionine = E-Y cross-linked-[PQQ precursor protein] + 5'-deoxyadenosine + L-methionine + H(+) [RHEA:56836]
Other members. Genes: pqqD (DFQ45_1145, A0A4R6TRE6), pqqB (DFQ45_1143, A0A4R6TSU0), pqqA (DFQ45_1142, A0A4R6TWC8)

Pathway: pyrroloquinoline quinone biosynthesis (cofactor biosynthesis) in Thiopseudomonas denitrificans.
